One subsystem of AGORA2 Corynebacterium bouchesdurhonense DSM 100846, a genome-scale metabolic model of Corynebacterium bouchesdurhonense DSM 100846, version 2.01: 7 reactions and 5 genes.

1. 5-Nucleotidase (IMP), EC 3.1.3.5, 3.1.3.99
   H2O + IMP → Inosine + phosphate  (cytosol)
   Genes: BN4252_RS02730 or (BN4252_RS01255 or BN4252_RS08245)

2. Purine-Nucleoside Phosphorylase (Inosine), EC 2.4.2.1, 2.4.2.15
   Inosine + phosphate ⇌ Hypoxanthine + alpha-D-Ribose 1-phosphate  (cytosol)
   Genes: BN4252_RS01870

3. Purine-Nucleoside Phosphorylase (Deoxyinosine), EC 2.4.2.1, 2.4.2.4
   Deoxyinosine + phosphate ⇌ 2-Deoxy-D-ribose 1-phosphate + Hypoxanthine  (cytosol)
   Genes: BN4252_RS01870

4. Purine-Nucleoside Phosphorylase (Deoxyadenosine), EC 2.4.2.1
   2-deoxyadenosine + phosphate ⇌ 2-Deoxy-D-ribose 1-phosphate + Adenine  (cytosol)
   Genes: BN4252_RS01870

5. Purine-Nucleoside Phosphorylase (Deoxyguanosine), EC 2.4.2.1, 2.4.2.4
   Deoxyguanosine + phosphate ⇌ 2-Deoxy-D-ribose 1-phosphate + Guanine  (cytosol)
   Genes: BN4252_RS01870

6. Purine-Nucleoside Phosphorylase (Guanosine), EC 2.4.2.1, 2.4.2.15
   Guanosine + phosphate ⇌ Guanine + alpha-D-Ribose 1-phosphate  (cytosol)
   Genes: BN4252_RS01870

7. Guanosine 5-Triphosphate Pyrophosphohydrolase, EC 3.6.1.19
   GTP + H2O → GMP + H+ + Diphosphate  (cytosol)
   Genes: BN4252_RS01280

Genes: BN4252_RS02730, BN4252_RS01255, BN4252_RS08245, BN4252_RS01870, BN4252_RS01280

Subsystem: Purine catabolism